# Protein homeostasis > ubiquitin-proteasome system > ubiquitin-fold protein conjugation > URM conjugation

Organism: Petunia axillaris
Source: MapMan bin assignment (PLAZA 5.0)

Protein homeostasis > ubiquitin-proteasome system > ubiquitin-fold protein conjugation > URM conjugation > ubiquitin-fold protein (URM1) (1):
Peaxi162Scf00021g00237

Identifier: 19.2.2.7
Parent bin: Protein homeostasis > ubiquitin-proteasome system > ubiquitin-fold protein conjugation
Child terms with annotated genes: Protein homeostasis > ubiquitin-proteasome system > ubiquitin-fold protein conjugation > URM conjugation > ubiquitin-fold protein (URM1) (1)
